D-tagatose 6-phosphate degradation in Megasphaera stantonii

Class: Carbohydrate metabolism. Proteins placed by automatic annotation (unreviewed entries).

Sub-pathway: D-glyceraldehyde 3-phosphate and glycerone phosphate from D-tagatose 6-phosphate
Step 1 of 2: tagatose-6-phosphate kinase (EC 2.7.1.144). Genes: pfkB (DKB62_06800, A0A346AZJ7)
  D-tagatofuranose 6-phosphate + ATP = D-tagatofuranose 1,6-bisphosphate + ADP + H(+) [RHEA:12420]
